Organism: Fusarium duplospermum. Proteins placed by automatic annotation (unreviewed entries).

Other members. Genes: CEP54_009299 (A0A428PRD7), CEP54_003286 (A0A428QQE4)

Pathway: protein neddylation (protein modification) in Fusarium duplospermum.
